MyD88-independent TLR4 cascade

Organism: Danio rerio
Source: Reactome R-DRE-166166; GO: MyD88-independent toll-like receptor signaling pathway (GO:0002756)

Inferred computationally, by protein orthology, from the curated human pathway; names of forms and residue numbers follow that pathway's proteins.

References, PMID: 15276183, 18297073, 12855817, 14556004, 12539043, 18222170

Parent pathway: Toll Like Receptor 4 (TLR4) Cascade
Sub-pathways:
- TRIF (TICAM1)-mediated TLR4 signaling

Members (sub-pathways included) (69): A0A0N4SUD2, A0A0R4IJE4, A0A0R4IN79, A0A8N7T7L4, E7EYZ1, E7F4Y9, F1QBC9, F1QDJ2, F1QIZ9, atf1, casp10, chuk, creb1b, cul1a, dusp3a, dusp4, dusp6, dusp7, fosab, ikbip, ikbkb, ikbkg, irak1, irf7, jun, map2k4a, map2k6, map2k7, map3k7, mapk1, mapk11, mapk14a, mapk14b, mapk3, mapk7, mapk8b, mapk9, mapkapk2a, mapkapk3, n4bp1, nlrx1, nod2, optn, pafah1b1a, ppp2caa, ppp2cb, ppp2r1ba, ppp2r1bb, ppp2r5d, ripk2, rps27a, rps6ka2, rps6ka3a, rps6ka5, skp1, tab2, tab3, tank, tbk1, ticam1, tlr4bb, traf3, traf6, uba52, ubc, ube2na, ube2nb, ube2v1, vrk3